Apilactobacillus kunkeei H3B1-01A

Carbohydrate-active enzymes of this genome, by CAZy family (locus or protein name [GenBank protein]).
Taxonomy ID: 148814
Lineage: cellular organisms; Bacteria; Bacillati; Bacillota; Bacilli; Lactobacillales; Lactobacillaceae; Apilactobacillus
Glycoside Hydrolases (GH) in 20 proteins; GlycosylTransferases (GT) in 20 proteins; Carbohydrate Esterases (CE) in 1 proteins; Carbohydrate-Binding Modules (CBM) in 1 proteins

GH20
  AKUH3B101A_08720 [CAI2613112.1]
  AKUH3B101A_04510 (fragment) [CAI2579607.1]
  AKUH3B101A_04520 (fragment) [CAI2579690.1]
GH25
  AKUH3B101A_15000 [CAI2674049.1]
  AKUH3B101A_08740 [CAI2613316.1]
  AKUH3B101A_10790 [CAI2631362.1]
  AKUH3B101A_14480 [CAI2668846.1]
  AKUH3B101A_04450 [CAI2579111.1]
  AKUH3B101A_00950 [CAI2553811.1]
GH32
  AKUH3B101A_01370 (ScrB) [CAI2557162.1]
GH65
  AKUH3B101A_00630 (TreP) [CAI2551771.1]
GH70
  AKUH3B101A_13250 (GtfC) [CAI2654627.1]
  AKUH3B101A_14180 (fragment) [CAI2666049.1]
  AKUH3B101A_13260 [CAI2654654.1]
  AKUH3B101A_13240 (GtfC) [CAI2654519.1]
  AKUH3B101A_04720 (GtfC) [CAI2580993.1]
GH73
  AKUH3B101A_10940 (LytG) [CAI2632532.1]
  AKUH3B101A_01890 [CAI2561085.1]
  AKUH3B101A_04250 [CAI2577462.1]
GHnc
  AKUH3B101A_08880 [CAI2614727.1]
GT2
  AKUH3B101A_10640 (CsbB) [CAI2629411.1]
  AKUH3B101A_13350 (EpsE) [CAI2655610.1]
  AKUH3B101A_08380 [CAI2610420.1]
  AKUH3B101A_02550 (IcaA) [CAI2566107.1]
  AKUH3B101A_00510 [CAI2550989.1]
  AKUH3B101A_00900 [CAI2553396.1]
GT4
  AKUH3B101A_10510 [CAI2627815.1]
  AKUH3B101A_13360 [CAI2655767.1]
  AKUH3B101A_10500 (CpoA) [CAI2627734.1]
  AKUH3B101A_02140 (TarM) [CAI2563046.1]
  AKUH3B101A_02150 (GtfA) [CAI2563108.1]
GT14
  AKUH3B101A_13340 [CAI2655523.1]
  AKUH3B101A_13330 [CAI2655444.1]
GT26
  AKUH3B101A_03220 (TagA) [CAI2570181.1]
GT28
  AKUH3B101A_09980 (MurG) [CAI2624947.1]
GT51
  AKUH3B101A_06200 (PbpF) [CAI2591234.1]
  AKUH3B101A_06880 (PonA) [CAI2596101.1]
GT119
  AKUH3B101A_09660 (FtsW) [CAI2622008.1]
  AKUH3B101A_05010 (RodA) [CAI2583262.1]
GT125
  AKUH3B101A_13320 [CAI2655243.1]
CE4
  AKUH3B101A_02530 (IcaB) [CAI2565962.1]
CBM50
  AKUH3B101A_01940 [CAI2561472.1]